Organism: Nocardioides szechwanensis. Proteins placed by automatic annotation (unreviewed entries).

Sub-pathway: UDP-N-acetyl-alpha-D-glucosamine from N-acetyl-alpha-D-glucosamine 1-phosphate
Step 1 of 1: UDP-N-acetylglucosamine diphosphorylase (EC 2.7.7.23); glucosamine-1-phosphate N-acetyltransferase (EC 2.3.1.157). Genes: glmU (SAMN05192576_1865, A0A1G9ZXW3)
  N-acetyl-alpha-D-glucosamine 1-phosphate + UTP + H(+) = UDP-N-acetyl-alpha-D-glucosamine + diphosphate [RHEA:13509]
  alpha-D-glucosamine 1-phosphate + acetyl-CoA = N-acetyl-alpha-D-glucosamine 1-phosphate + CoA + H(+) [RHEA:13725]

Pathway: UDP-N-acetyl-alpha-D-glucosamine biosynthesis (nucleotide-sugar biosynthesis) in Nocardioides szechwanensis.
